Clusters of the STRING functional association network
Organism: Paraprevotella xylaniphila YIT 11841

Mixed, incl. Starch binding, and Peptide transmembrane transporter activity: EGG53978.1, EGG53979.1, EGG53208.1, EGG51980.1, EGG51981.1, EGG51982.1, EGG51983.1
Phage integrase SAM-like domain, and Phosphate-selective porin O/P: EGG56134.1, EGG55291.1, EGG54649.1, EGG51325.1, EGG50447.1
Mixed, incl. Organic radical-activating enzymes, and Calcineurin-like phosphoesterase superfamily domain: EGG56582.1, EGG56583.1, EGG56584.1, EGG56585.1, EGG56586.1, EGG56587.1
Mixed, incl. Lipid modification, and Glycosyl transferase, family 28, C-terminal: EGG54451.1, EGG54452.1, EGG54453.1, EGG54454.1, EGG54455.1, EGG54456.1
Mixed, incl. Glycerophospholipid metabolism, and Peptidoglycan catabolic process: EGG57324.1, EGG56347.1, EGG56113.1, EGG56114.1, EGG56115.1, EGG56116.1, EGG56117.1, EGG56120.1, EGG56121.1, EGG55276.1, EGG54738.1, EGG54742.1, EGG54746.1, EGG54747.1, EGG54748.1, recG, EGG54347.1, EGG54348.1, EGG54351.1, EGG53199.1, EGG53200.1, EGG53201.1, EGG53202.1, EGG53204.1, EGG51970.1, EGG51971.1, EGG51259.1, EGG50650.1, EGG50682.1, psd, EGG50715.1, EGG50731.1
Mixed, incl. Glycerophospholipid metabolism, and Peptidoglycan catabolic process: EGG57324.1, EGG56347.1, EGG55276.1, EGG54738.1, EGG54742.1, EGG54746.1, EGG54747.1, EGG54748.1, EGG53199.1, EGG53200.1, EGG53201.1, EGG53202.1, EGG53204.1, EGG51970.1, EGG51971.1, EGG51259.1, EGG50682.1, psd, EGG50715.1, EGG50731.1
Glycerophospholipid metabolism, and Lipid degradation: EGG57324.1, EGG56347.1, EGG55276.1, EGG54738.1, EGG54742.1, EGG54746.1, EGG54747.1, EGG54748.1, EGG51970.1, EGG51971.1, EGG51259.1, EGG50682.1, psd, EGG50715.1, EGG50731.1
Glycerolipid metabolic process, and YegS/DAGK, C-terminal domain: EGG57324.1, EGG56347.1, EGG55276.1, EGG51259.1, EGG50682.1, psd, EGG50715.1, EGG50731.1
Mixed, incl. Phosphatidic acid phosphatase type 2/haloperoxidase superfamily, and NAD-dependent epimerase/dehydratase: EGG54738.1, EGG54742.1, EGG54746.1, EGG54747.1, EGG54748.1
Peptidoglycan catabolic process, and Phosphate acyltransferases: EGG53199.1, EGG53200.1, EGG53201.1, EGG53202.1, EGG53204.1
Mixed, incl. Regulation of carbohydrate metabolic process, and Mtb iron assimilation by chelation: EGG56113.1, EGG56114.1, EGG56115.1, EGG56116.1, EGG56117.1, EGG56120.1, EGG56121.1, recG, EGG54347.1, EGG54348.1, EGG54351.1, EGG50650.1
Regulation of carbohydrate metabolic process, and Mtb iron assimilation by chelation: EGG56113.1, EGG56114.1, EGG56115.1, EGG56116.1, EGG56117.1
Chromate transport, and Bacterial-type flagellum-dependent cell motility: EGG55004.1, EGG55005.1, EGG55007.1, EGG55008.1, EGG55009.1
Mixed, incl. Immune inhibitor A peptidase M6, and Mannosylation: EGG55264.1, EGG55265.1, EGG55266.1, EGG55267.1, mfd, EGG55269.1, EGG54664.1, EGG54665.1, EGG54666.1, EGG54667.1, EGG54669.1, EGG54670.1, EGG54671.1, EGG54672.1
Mixed, incl. Endonuclease I, and endo-1,4-beta-xylanase activity: EGG54664.1, EGG54665.1, EGG54666.1, EGG54667.1, EGG54669.1, EGG54670.1, EGG54671.1, EGG54672.1
Mixed, incl. Mannosylation, and UvrB, interaction domain: EGG55264.1, EGG55265.1, EGG55266.1, EGG55267.1, mfd, EGG55269.1
Mixed, incl. beta-Lactam resistance, and ABC3 transporter permease protein domain: EGG56274.1, EGG56316.1, EGG56317.1, EGG56318.1, EGG56125.1, EGG56126.1, EGG56127.1, EGG56128.1, EGG56129.1, EGG56130.1, EGG56132.1, EGG55647.1, EGG55648.1, EGG55649.1, EGG55650.1, EGG55651.1, EGG55091.1, EGG55092.1, EGG55093.1, EGG55094.1, EGG55095.1, EGG55096.1, EGG55097.1, EGG55098.1, EGG54146.1, EGG54147.1, EGG53770.1, EGG53771.1, EGG53772.1, EGG53773.1, EGG53774.1, EGG53775.1, EGG53779.1, EGG53780.1, EGG53781.1, EGG52693.1, EGG52694.1, EGG52695.1, EGG52696.1, EGG52697.1, EGG52698.1, EGG52700.1, EGG52530.1, lolD, EGG50276.1, EGG50277.1, EGG50278.1, EGG50279.1, EGG50280.1
Mixed, incl. beta-Lactam resistance, and ABC3 transporter permease protein domain: EGG56274.1, EGG56316.1, EGG56317.1, EGG56318.1, EGG56125.1, EGG56126.1, EGG56127.1, EGG56128.1, EGG56129.1, EGG56130.1, EGG56132.1, EGG55647.1, EGG55648.1, EGG55649.1, EGG55650.1, EGG55651.1, EGG54146.1, EGG54147.1, EGG53770.1, EGG53771.1, EGG53772.1, EGG53773.1, EGG53774.1, EGG53775.1, EGG53779.1, EGG53780.1, EGG53781.1, EGG52693.1, EGG52694.1, EGG52695.1, EGG52696.1, EGG52697.1, EGG52698.1, EGG52700.1, EGG52530.1, lolD, EGG50276.1, EGG50277.1, EGG50278.1, EGG50279.1, EGG50280.1
Mixed, incl. beta-Lactam resistance, and ABC3 transporter permease protein domain: EGG56274.1, EGG56316.1, EGG56317.1, EGG56318.1, EGG56125.1, EGG56126.1, EGG56127.1, EGG56128.1, EGG56129.1, EGG56130.1, EGG56132.1, EGG55647.1, EGG55648.1, EGG55649.1, EGG55650.1, EGG55651.1, EGG54146.1, EGG54147.1, EGG53770.1, EGG53771.1, EGG53772.1, EGG53773.1, EGG53774.1, EGG53775.1, EGG53779.1, EGG53780.1, EGG53781.1, EGG52530.1, lolD, EGG50276.1, EGG50277.1, EGG50278.1, EGG50279.1, EGG50280.1
beta-Lactam resistance, and ABC3 transporter permease protein domain: EGG56274.1, EGG56316.1, EGG56317.1, EGG56318.1, EGG56125.1, EGG56126.1, EGG56127.1, EGG56128.1, EGG56129.1, EGG56130.1, EGG56132.1, EGG54146.1, EGG54147.1, EGG53770.1, EGG53771.1, EGG53772.1, EGG53773.1, EGG53774.1, EGG53775.1, EGG53779.1, EGG53780.1, EGG53781.1, EGG52530.1, lolD, EGG50276.1, EGG50277.1, EGG50278.1, EGG50279.1, EGG50280.1
Mixed, incl. ABC3 transporter permease protein domain, and MacB, ATP-binding domain: EGG56274.1, EGG56125.1, EGG56126.1, EGG56127.1, EGG56128.1, EGG56129.1, EGG56130.1, EGG56132.1, EGG52530.1, lolD, EGG50276.1, EGG50277.1, EGG50278.1, EGG50279.1, EGG50280.1
ABC3 transporter permease protein domain, and MacB, ATP-binding domain: EGG50276.1, EGG50277.1, EGG50278.1, EGG50279.1, EGG50280.1
Mixed, incl. LytTR DNA-binding domain, and MacB, ATP-binding domain: EGG56125.1, EGG56126.1, EGG56127.1, EGG56128.1, EGG56129.1, EGG56130.1
Mixed, incl. Acriflavin resistance protein, and RND efflux pump, membrane fusion protein: EGG56316.1, EGG56317.1, EGG56318.1, EGG54146.1, EGG54147.1, EGG53770.1, EGG53771.1, EGG53772.1, EGG53773.1, EGG53774.1, EGG53775.1, EGG53779.1, EGG53780.1, EGG53781.1
Palmitate, and Hydrophobe/amphiphile efflux-1 HAE1: EGG56316.1, EGG56317.1, EGG56318.1, EGG54146.1, EGG54147.1
Mixed, incl. Winged helix-turn-helix domain (DUF2582), and Membrane fusion protein, biotin-lipoyl like domain: EGG53770.1, EGG53771.1, EGG53772.1, EGG53773.1, EGG53774.1, EGG53775.1
Type 1 protein exporter, and Efflux transmembrane transporter activity: EGG55647.1, EGG55648.1, EGG55649.1, EGG55650.1, EGG55651.1
Mixed, incl. Cation efflux system CzcA/CusA/SilA/NccA/HelA/CnrA, and Acetyltransferase (GNAT) domain: EGG52694.1, EGG52695.1, EGG52696.1, EGG52697.1, EGG52698.1
Two-component regulatory system, and Cation efflux system CzcA/CusA/SilA/NccA/HelA/CnrA: EGG55094.1, EGG55095.1, EGG55096.1, EGG55097.1, EGG55098.1
Mixed, incl. Biological process involved in symbiotic interaction, and Alginate lyase: EGG58166.1, EGG58231.1, EGG57496.1, EGG57514.1, EGG57515.1, EGG57516.1, EGG57342.1, EGG57364.1, EGG56953.1, EGG56963.1, EGG56966.1, EGG56484.1, EGG56295.1, EGG56076.1, EGG56119.1, EGG55580.1, EGG55581.1, EGG55462.1, EGG55468.1, EGG55253.1, EGG55270.1, EGG55318.1, EGG54850.1, EGG54864.1, EGG54876.1, EGG54432.1, EGG54368.1, EGG54389.1, EGG54392.1, EGG53938.1, EGG53956.1, EGG53653.1, EGG53670.1, EGG53677.1, EGG53678.1, EGG53724.1, EGG53206.1, EGG53207.1, EGG52666.1, EGG52701.1, EGG52416.1, EGG52424.1, EGG52425.1, EGG52289.1, EGG52251.1, EGG51883.1, EGG51277.1, EGG50667.1, EGG50479.1, EGG50390.1
Mixed, incl. ABC-2 family transporter protein, and HlyD family secretion protein: EGG57470.1, EGG57471.1, EGG57472.1, EGG57473.1, EGG56100.1, EGG56101.1, EGG56102.1, EGG56103.1, EGG56104.1, EGG56105.1
ABC-2 transporter, and HlyD family secretion protein: EGG56100.1, EGG56101.1, EGG56102.1, EGG56103.1, EGG56104.1
Mixed, incl. Biological process involved in symbiotic interaction, and Alginate lyase: EGG58166.1, EGG58231.1, EGG57514.1, EGG57515.1, EGG57516.1, EGG57342.1, EGG57364.1, EGG56953.1, EGG56963.1, EGG56966.1, EGG56484.1, EGG56295.1, EGG56076.1, EGG56119.1, EGG55580.1, EGG55462.1, EGG55468.1, EGG55253.1, EGG55318.1, EGG54850.1, EGG54864.1, EGG54876.1, EGG54432.1, EGG54368.1, EGG54389.1, EGG54392.1, EGG53956.1, EGG53670.1, EGG53724.1, EGG53206.1, EGG53207.1, EGG52666.1, EGG52701.1, EGG52416.1, EGG52424.1, EGG52425.1, EGG52289.1, EGG52251.1, EGG51277.1, EGG50667.1, EGG50479.1, EGG50390.1
Mixed, incl. O-Antigen ligase, and Papain-like cysteine peptidase superfamily: EGG58135.1, EGG57484.1, EGG57485.1, EGG57048.1, EGG57049.1, EGG57083.1, EGG55982.1, EGG55983.1, EGG55984.1, EGG55985.1, EGG55986.1, EGG55987.1, EGG55988.1, EGG54400.1, EGG54401.1, EGG54402.1, EGG54403.1, EGG53143.1, EGG53145.1, EGG53151.1, EGG52464.1, EGG52468.1, EGG51877.1, EGG51878.1, EGG51879.1, EGG51880.1, EGG51881.1, EGG51882.1, EGG51802.1, EGG51568.1, EGG51016.1, EGG51017.1, EGG51018.1, EGG51019.1, EGG51020.1, EGG50696.1, EGG50706.1, EGG50270.1, EGG50271.1, EGG50272.1
Mixed, incl. O-Antigen ligase, and Papain-like cysteine peptidase superfamily: EGG58135.1, EGG57484.1, EGG57485.1, EGG57048.1, EGG57049.1, EGG57083.1, EGG55982.1, EGG55983.1, EGG55984.1, EGG55985.1, EGG55986.1, EGG55987.1, EGG55988.1, EGG53143.1, EGG53145.1, EGG53151.1, EGG52464.1, EGG52468.1, EGG51877.1, EGG51878.1, EGG51879.1, EGG51880.1, EGG51881.1, EGG51882.1, EGG51802.1, EGG51568.1, EGG51016.1, EGG51017.1, EGG51018.1, EGG51019.1, EGG51020.1, EGG50696.1, EGG50706.1
Mixed, incl. Papain-like cysteine peptidase superfamily, and O-Antigen ligase: EGG58135.1, EGG57484.1, EGG57485.1, EGG57048.1, EGG57049.1, EGG57083.1, EGG55982.1, EGG55983.1, EGG55984.1, EGG55985.1, EGG55986.1, EGG55987.1, EGG55988.1, EGG53143.1, EGG53145.1, EGG53151.1, EGG52464.1, EGG52468.1, EGG51802.1, EGG51568.1, EGG51016.1, EGG51017.1, EGG51018.1, EGG51019.1, EGG51020.1, EGG50696.1, EGG50706.1
Mixed, incl. O-Antigen ligase, and Papain-like cysteine peptidase superfamily: EGG58135.1, EGG57484.1, EGG57485.1, EGG57048.1, EGG57049.1, EGG57083.1, EGG53143.1, EGG53145.1, EGG53151.1, EGG52464.1, EGG52468.1, EGG51802.1, EGG51568.1, EGG51016.1, EGG51017.1, EGG51018.1, EGG51019.1, EGG51020.1, EGG50696.1, EGG50706.1
O-Antigen ligase, and Papain-like cysteine peptidase superfamily: EGG57484.1, EGG57485.1, EGG57048.1, EGG57049.1, EGG57083.1, EGG53143.1, EGG53145.1, EGG52464.1, EGG52468.1, EGG51802.1
O-Antigen ligase, and Papain-like cysteine peptidase superfamily: EGG57484.1, EGG57485.1, EGG57048.1, EGG57049.1, EGG51802.1
Mixed, incl. Biological process involved in symbiotic interaction, and FG-GAP repeat: EGG58166.1, EGG58231.1, EGG57514.1, EGG57515.1, EGG57516.1, EGG57342.1, EGG57364.1, EGG56953.1, EGG56963.1, EGG56966.1, EGG56295.1, EGG56076.1, EGG56119.1, EGG55580.1, EGG55462.1, EGG55468.1, EGG55253.1, EGG55318.1, EGG54850.1, EGG54864.1, EGG54876.1, EGG54432.1, EGG54368.1, EGG54389.1, EGG54392.1, EGG53956.1, EGG53670.1, EGG53724.1, EGG52666.1, EGG52701.1, EGG52416.1, EGG52424.1, EGG52425.1, EGG52289.1, EGG52251.1, EGG50667.1, EGG50479.1
